Tricarboxylic acid cycle in Labedella populi

Class: Carbohydrate metabolism. Proteins placed by automatic annotation (unreviewed entries).

Sub-pathway: succinyl-CoA from 2-oxoglutarate (dehydrogenase route)
Step 1 of 1: dihydrolipoyllysine-residue succinyltransferase (EC 2.3.1.61); oxoglutarate dehydrogenase (succinyl-transferring) (EC 1.2.4.2). Genes: ELQ92_05070 (A0A444QG61)
  N(6)-[(R)-dihydrolipoyl]-L-lysyl-[protein] + succinyl-CoA = N(6)-[(R)-S(8)-succinyldihydrolipoyl]-L-lysyl-[protein] + CoA [RHEA:15213]
  N(6)-[(R)-lipoyl]-L-lysyl-[protein] + 2-oxoglutarate + H(+) = N(6)-[(R)-S(8)-succinyldihydrolipoyl]-L-lysyl-[protein] + CO2 [RHEA:12188]

Sub-pathway: succinate from succinyl-CoA (ligase route)
Step 1 of 1: succinate--CoA ligase (ADP-forming) (EC 6.2.1.5); succinate--CoA ligase (GDP-forming) (EC 6.2.1.4). Genes: sucC (ELQ92_06445, A0A3S4AP46), sucD (ELQ92_06450, A0A444QCL5)
  succinate + ATP + CoA = succinyl-CoA + ADP + phosphate [RHEA:17661]
  GTP + succinate + CoA = succinyl-CoA + GDP + phosphate [RHEA:22120]

Sub-pathway: fumarate from succinate (eukaryal route)
Step 1 of 1: succinate dehydrogenase (EC 1.3.5.1). Genes: ELQ92_04580 (A0A444QG62)
  a quinone + succinate = fumarate + a quinol [RHEA:40523]

Sub-pathway: (S)-malate from fumarate
Step 1 of 1: fumarate hydratase (EC 4.2.1.2). Genes: fumC (ELQ92_07960, A0A3S4E2D6)
  (S)-malate = fumarate + H2O [RHEA:12460]

Sub-pathway: oxaloacetate from (S)-malate (quinone route)
Step 1 of 1: malate dehydrogenase (quinone) (EC 1.1.5.4). Genes: mqo (ELQ92_04295, A0A3S4AVS5)
  (S)-malate + a quinone = a quinol + oxaloacetate [RHEA:46012]

Sub-pathway: isocitrate from oxaloacetate
Step 1 of 2: citrate synthase (unknown stereospecificity) (EC 2.3.3.16); citrate (Si)-synthase (EC 2.3.3.1). Genes: ELQ92_08205 (A0A3S4ABF7), ELQ92_11985 (A0A444Q6M0)
  oxaloacetate + acetyl-CoA + H2O = citrate + CoA + H(+) [RHEA:16845]
Step 2 of 2: aconitate hydratase (EC 4.2.1.3). Genes: acnA (ELQ92_10595, A0A444QBH8)
  citrate = D-threo-isocitrate [RHEA:10336]
